Pyrimidine biosynthesis in Burkholderia cepacia ATCC 25416

Genome GCF_003546465.1 (Betaproteobacteria); 10 of 10 orthologous groups present.

- PyrB, Asparta (COG0540; Hte carbamoyltransferase, catalytic subunit): DM41_RS11940 (WP_027788199.1, 343 aa), DM41_RS40225 (WP_027789492.1, 431 aa)
- PyrC, Dihydroorotase (COG0418; EC 3.5.2.3): DM41_RS10785 (WP_027788369.1, 354 aa)
  (S)-dihydroorotate + H2O = N-carbamoyl-L-aspartate + H(+)
- AllB, Dihydroorotase (COG0044; EC 3.5.2.3): DM41_RS11945 (WP_027788198.1, 429 aa), DM41_RS22670 (WP_021156782.1, 485 aa), DM41_RS30635 (WP_027790492.1, 458 aa)
  (S)-dihydroorotate + H2O = N-carbamoyl-L-aspartate + H(+)
- PyrD, Dihydroorotate dehydrogenase (COG0167; EC 1.3.5.2): DM41_RS15710 (WP_027787636.1, 345 aa), DM41_RS22660 (WP_027792246.1, 439 aa)
  (S)-dihydroorotate + a quinone = orotate + a quinol
- PyrE, Orotate phosphoribosyltransferase (COG0461; EC 2.4.2.10): DM41_RS08885 (WP_011546659.1, 228 aa)
  orotidine 5'-phosphate + diphosphate = orotate + 5-phospho-alpha-D-ribose 1-diphosphate
- PyrF, Orotidine-5'-phosphate decarboxylase (COG0284; EC 4.1.1.23): DM41_RS10510 (WP_027788410.1, 275 aa)
  orotidine 5'-phosphate + H(+) = UMP + CO2
- Adk, Adenylate kinase (COG0563; EC 2.7.4.3): DM41_RS04115 (WP_021162571.1, 220 aa), DM41_RS20120 (WP_027792702.1, 176 aa)
  AMP + ATP = 2 ADP
- PyrH, Uridylate kinase (COG0528; EC 2.7.4.22): DM41_RS19250 (WP_011352459.1, 237 aa)
  UMP + ATP = UDP + ADP
- Ndk, Nucleoside diphosphate kinase (COG0105; EC 2.7.4.6): DM41_RS18170 (WP_011352265.1, 141 aa)
  (1) a ribonucleoside 5'-diphosphate + ATP = a ribonucleoside 5'-triphosphate + ADP. (2) a 2'-deoxyribonucleoside 5'-diphosphate + ATP = a 2'-deoxyribonucleoside 5'-triphosphate + ADP
- PyrG, CTP synthase (UTP-ammonia lyase) (COG0504; EC 6.3.4.2): DM41_RS01590 (WP_021157687.1, 552 aa)
  UTP + L-glutamine + ATP + H2O = CTP + L-glutamate + ADP + phosphate + 2 H(+)
